# Amino sugar and nucleotide sugar metabolism - Spiractinospora alimapuensis
KEGG pathway saiu00520
Organism: Spiractinospora alimapuensis (Prokaryotes > Bacteria > Actinomycetota > Spiractinospora)
Derived from the reference map by orthology, which does not show that the pathway is active here.
Class: Metabolism > Glycan biosynthesis and metabolism

UDP-MurNAc biosynthesis, Fru-6P => UDP-MurNAc (module M00995, complete in this genome)
(1) D-Fructose 6-phosphate => D-Glucosamine 6-phosphate. L-Glutamine + D-Fructose 6-phosphate <=> L-Glutamate + D-Glucosamine 6-phosphate (R00768, EC 2.6.1.16). Catalysed by glutamine---fructose-6-phosphate transaminase (isomerizing): J4H86_12115, glmS (J4H86_19875).
(2) D-Glucosamine 6-phosphate <=> alpha-D-Glucosamine 1-phosphate. alpha-D-Glucosamine 1-phosphate <=> D-Glucosamine 6-phosphate (R02060, EC 5.4.2.10). Catalysed by phosphoglucosamine mutase: J4H86_19850.
(3) alpha-D-Glucosamine 1-phosphate => N-Acetyl-alpha-D-glucosamine 1-phosphate. Acetyl-CoA + alpha-D-Glucosamine 1-phosphate <=> CoA + N-Acetyl-alpha-D-glucosamine 1-phosphate (R05332, EC 2.3.1.157). Catalysed by bifunctional UDP-N-acetylglucosamine pyrophosphorylase / glucosamine-1-phosphate N-acetyltransferase: glmU (J4H86_21745).
(4) N-Acetyl-alpha-D-glucosamine 1-phosphate => UDP-N-acetyl-alpha-D-glucosamine. UTP + N-Acetyl-alpha-D-glucosamine 1-phosphate <=> Diphosphate + UDP-N-acetyl-alpha-D-glucosamine (R00416, EC 2.7.7.23). Catalysed by bifunctional UDP-N-acetylglucosamine pyrophosphorylase / glucosamine-1-phosphate N-acetyltransferase: glmU.
(5) UDP-N-acetyl-alpha-D-glucosamine => UDP-N-acetyl-3-(1-carboxyvinyl)-D-glucosamine. Phosphoenolpyruvate + UDP-N-acetyl-alpha-D-glucosamine <=> UDP-N-acetyl-3-(1-carboxyvinyl)-D-glucosamine + Orthophosphate (R00660, EC 2.5.1.7). Catalysed by UDP-N-acetylglucosamine 1-carboxyvinyltransferase: murA (J4H86_15200).
(6) UDP-N-acetyl-3-(1-carboxyvinyl)-D-glucosamine => UDP-N-acetylmuramate. UDP-N-acetylmuramate + NAD+ <=> UDP-N-acetyl-3-(1-carboxyvinyl)-D-glucosamine + NADH + H+ (R03191, EC 1.3.1.98). Catalysed by UDP-N-acetylmuramate dehydrogenase: J4H86_19540. Alternatively: UDP-N-acetylmuramate + NADP+ <=> UDP-N-acetyl-3-(1-carboxyvinyl)-D-glucosamine + NADPH + H+ (R03192, EC 1.3.1.98). Catalysed by UDP-N-acetylmuramate dehydrogenase: J4H86_19540.

GDP-Man biosynthesis, Fru-6P => GDP-Man (module M01000, complete in this genome)
(1) D-Fructose 6-phosphate <=> D-Mannose 6-phosphate. D-Mannose 6-phosphate <=> D-Fructose 6-phosphate (R00772, EC 5.3.1.8). Catalysed by mannose-6-phosphate isomerase: manA (J4H86_06145), J4H86_12800, manA (J4H86_20715).
(2) D-Mannose 6-phosphate <=> D-Mannose 1-phosphate (R01818, EC 5.4.2.8). Catalysed by phosphomannomutase: J4H86_12250; mannose-1-phosphate guanylyltransferase / phosphomannomutase: J4H86_03935.
(3) D-Mannose 1-phosphate <=> GDP-mannose. GTP + D-Mannose 1-phosphate <=> Diphosphate + GDP-mannose (R00885, EC 2.7.7.13). Catalysed by mannose-1-phosphate guanylyltransferase / phosphomannomutase: J4H86_03935.

UDP-Gal biosynthesis, Gal => UDP-Gal (module M00554, complete in this genome)
(1) alpha-D-Galactose => alpha-D-Galactose 1-phosphate. ATP + alpha-D-Galactose <=> ADP + alpha-D-Galactose 1-phosphate (R01092, EC 2.7.1.6). Catalysed by galactokinase: galK (J4H86_13410).
(2) alpha-D-Galactose 1-phosphate <=> UDP-alpha-D-galactose. UDP-glucose + alpha-D-Galactose 1-phosphate <=> D-Glucose 1-phosphate + UDP-alpha-D-galactose (R00955, EC 2.7.7.12). Catalysed by UDPglucose--hexose-1-phosphate uridylyltransferase: galT (J4H86_13420).

UDP-Glc biosynthesis, Glc => UDP-Glc (module M00549, partly present)
(1) alpha-D-Glucose => alpha-D-Glucose 6-phosphate. ATP + alpha-D-Glucose <=> ADP + alpha-D-Glucose 6-phosphate (R01786, EC 2.7.1.2). Catalysed by glucokinase: J4H86_05450, J4H86_17485. Alternatively: Polyphosphate + alpha-D-Glucose <=> Polyphosphate + alpha-D-Glucose 6-phosphate (R02189, EC 2.7.1.63). Catalysed by polyphosphate glucokinase: J4H86_01260.
(2) alpha-D-Glucose 6-phosphate <=> D-Glucose 1-phosphate. Reaction R00959. No gene is listed for this step.
(3) D-Glucose 1-phosphate <=> UDP-glucose. UTP + D-Glucose 1-phosphate <=> Diphosphate + UDP-glucose (R00289, EC 2.7.7.9). Catalysed by UTP--glucose-1-phosphate uridylyltransferase: galU (J4H86_21355).

Further reactions
- UDP-glucose => UDP-glucuronate. UDP-glucose + H2O + 2 NAD+ <=> UDP-glucuronate + 2 NADH + 2 H+ (R00286, EC 1.1.1.22). Catalysed by UDPglucose 6-dehydrogenase: J4H86_20350.
- UDP-glucose <=> UDP-alpha-D-galactose (R00291, EC 5.1.3.2). Catalysed by UDP-glucose 4-epimerase: galE (J4H86_13415), J4H86_17175, galE (J4H86_19975).
- Chitin => N-Acetyl-D-glucosamine. Chitin + H2O <=> N-Acetyl-D-glucosamine + Chitin (R01206, EC 3.2.1.14). Catalysed by chitinase: J4H86_07495.
- N-Acetyl-D-glucosamine 6-phosphate => D-Glucosamine 6-phosphate. N-Acetyl-D-glucosamine 6-phosphate + H2O <=> D-Glucosamine 6-phosphate + Acetate (R02059, EC 3.5.1.25). Catalysed by N-acetylglucosamine-6-phosphate deacetylase: nagA (J4H86_14020).
- Chitin => Chitobiose. Chitin + H2O <=> Chitobiose + Chitin (R02334, EC 3.2.1.14). Catalysed by chitinase: J4H86_07495.
- Chitobiose => N-Acetyl-D-glucosamine. Chitobiose + H2O <=> 2 N-Acetyl-D-glucosamine (R00022, EC 3.2.1.52). Catalysed by beta-N-acetylhexosaminidase: J4H86_07905, J4H86_17805.
- N-Acetylmuramic acid 6-phosphate <=> N-Acetyl-D-glucosamine 6-phosphate. (R)-Lactate + N-Acetyl-D-glucosamine 6-phosphate <=> N-Acetylmuramic acid 6-phosphate + H2O (R08555, EC 4.2.1.126). Catalysed by N-acetylmuramic acid 6-phosphate etherase: J4H86_09945.
- alpha-D-Glucose 6-phosphate <=> beta-D-Fructose 6-phosphate (R02740, EC 5.3.1.9). Catalysed by glucose-6-phosphate isomerase: J4H86_26145.
- alpha-D-Glucose 6-phosphate <=> D-Fructose 6-phosphate (R13199, EC 5.3.1.9). Catalysed by glucose-6-phosphate isomerase: J4H86_26145.
- D-Glucose 1-phosphate => dTDP-glucose. dTTP + D-Glucose 1-phosphate <=> Diphosphate + dTDP-glucose (R02328, EC 2.7.7.24). Catalysed by glucose-1-phosphate thymidylyltransferase: rfbA (J4H86_24185).
- Arabinan => L-Arabinose. Arabinan + H2O <=> Arabinan + L-Arabinose (R01762, EC 3.2.1.55). Catalysed by alpha-L-arabinofuranosidase: J4H86_07515.
- D-Fructose => D-Fructose 6-phosphate. ATP + D-Fructose <=> ADP + D-Fructose 6-phosphate (R00760, EC 2.7.1.4). Catalysed by fructokinase: J4H86_00360.

Modules complete in this genome
- UDP-Gal biosynthesis, Gal => UDP-Gal (M00554)
- UDP-GlcNAc biosynthesis, prokaryotes, Fru-6P => UDP-GlcNAc (M00909)
- UDP-MurNAc biosynthesis, Fru-6P => UDP-MurNAc (M00995)
- GDP-Man biosynthesis, Fru-6P => GDP-Man (M01000)
